# RNA biosynthesis > RNA polymerase II-dependent transcription > transcription co-activation > MEDIATOR complex > middle module > component MED9

Organism: Hordeum vulgare
Source: MapMan bin assignment (PLAZA 5.0)

Genes assigned to this bin (1):
- Horvu_MOREX_3H01G069900

Identifier: 15.3.4.4.2.3
Parent bin: RNA biosynthesis > RNA polymerase II-dependent transcription > transcription co-activation > MEDIATOR complex > middle module
